Pentose phosphate pathway in unclassified Megasphaera (metagenomic species pangenome msp_2066)
Subsystem of Gut microbiome atlas model msp_2066, a genome-scale metabolic model of unclassified Megasphaera (metagenomic species pangenome msp_2066). It holds 8 reactions.
The model file names no subsystems; reactions are grouped by the subsystem or pathway that their identifiers have in BiGG, VMH, KEGG or MetaCyc, so a group may be only a fragment of its pathway.

1. ATP:D-ribose 5-phosphotransferase (rxn00772), EC 2.7.1.15
   ATP + D-Ribose → ADP + ribose-5-phosphate  (cytosol)

2. ATP:D-ribose-5-phosphate pyrophosphotransferase (rxn00770), EC 2.7.6.1
   ATP + ribose-5-phosphate → AMP + PRPP  (cytosol)

3. D-Ribose-5-phosphate ketol-isomerase (rxn00777), EC 5.3.1.6
   ribose-5-phosphate ⇌ D-Ribulose5-phosphate  (cytosol)

4. D-Ribulose-5-phosphate 3-epimerase (rxn01116), EC 5.1.3.1
   D-Ribulose5-phosphate ⇌ D-Xylulose5-phosphate  (cytosol)

5. D-Ribose 1,5-phosphomutase (rxn00778), EC 5.4.2.2, 5.4.2.7
   Ribose 1-phosphate ⇌ ribose-5-phosphate  (cytosol)

6. ATP:2-dehydro-3-deoxy-D-gluconate 6-phosphotransferase (rxn01123), EC 2.7.1.45
   ATP + 2-keto-3-deoxygluconate → ADP + 2-Keto-3-deoxy-6-phosphogluconate  (cytosol)

7. 2-dehydro-3-deoxy-D-gluconate-6-phosphate (rxn03884), EC 4.1.2.14
   2-Keto-3-deoxy-6-phosphogluconate ⇌ Pyruvate + Glyceraldehyde3-phosphate  (cytosol)

8. Sedoheptulose-7-phosphate:D-glyceraldehyde-3-phosphate (rxn01200), EC 2.2.1.1
   Glyceraldehyde3-phosphate + Sedoheptulose7-phosphate → ribose-5-phosphate + D-Xylulose5-phosphate  (cytosol)